# Phosphatidylethanolamine Biosynthesis PE(6 keto-PGF1alpha/22:0) (SMP0127628, PW129247)

Organism: Homo sapiens
Category: Metabolite Pathway / Metabolic

## Description
Phosphatidylethanolamines (PE) are a class of phospholipids that incorporate a phosphoric acid headgroup into a diacylglycerol backbone. They are the second most abundant phospholipid in eukaryotic cell membranes, and contrary to phosphatidylcholine, it is concentrated with phosphatidylserine in the cell membrane's inner leaflet. In Homo sapiens, there exist two phosphatidylethanolamine biosynthesis pathways. In the visualization, all enzymes that are dark green in colour are membrane-localized. The first pathway synthesizes phosphatidylethanolamine from ethanolamine via the Kennedy pathway. First, the cytosol-localized enzyme choline/ethanolamine kinase catalyzes the conversion of choline into phosphocholine. Second, choline-phosphate cytidylyltransferase, localized to the endoplasmic reticulum membrane, catalyzes the conversion of phosphocholine to CDP-choline. Last, choline/ethanolaminephosphotransferase catalyzes phosphatidylcholine biosynthesis from CDP-choline. It requires either magnesium or manganese ions as cofactors. Phosphatidylethanolamine is also synthesized from phosphatidylserine at the mitochondrial inner membrane by phosphatidylserine decarboxylase. Phosphatidylserine, itself, is synthesized using a base-exchange reaction with phosphatidylcholine. This reaction is catalyzed by phosphatidylserine synthase which is located in the endoplasmic reticulum membrane.

## Proteins
Choline/ethanolamine kinase (CHKB, Q9Y259); Ethanolamine-phosphate cytidylyltransferase (PCYT2, Q99447); PhosphatidylSerine SYnthase; Choline/EthanolaminePhosphoTransferase

## Genes in the diagram
CHKA, PTDSS1, PISD, CEPT1

## Compounds and other labels in the diagram
Adenosine diphosphate; Adenosine triphosphate; Carbon dioxide; CDP-ethanolamine; Choline; Cytidine monophosphate; Cytidine triphosphate; Ethanolamine; Hydrogen Ion; L-Serine; O-Phosphoethanolamine; Phosphatidylcholine; Pyrophosphate

## Reactions among these elements
1. Ethanolamine + Adenosine triphosphate => O-Phosphoethanolamine + Adenosine diphosphate + Hydrogen Ion; catalyst: Choline/ethanolamine kinase (CHKA)
2. Cytidine triphosphate + O-Phosphoethanolamine => Pyrophosphate + CDP-ethanolamine; catalyst: Ethanolamine-phosphate cytidylyltransferase (PCYT2)

## References
PMID 22791820, PMID 10893425, PMID 19915674, PMID 1618328, PMID 16554811, PMID 15489334, PMID 9083101, PMID 14702039